One subsystem of EMBL GEMs Aquimarina spongiae DSM 22623, a genome-scale metabolic model of Aquimarina spongiae DSM 22623: 5 reactions and 3 genes.
The model file names no subsystems; reactions are grouped by the subsystem or pathway that their identifiers have in BiGG, VMH, KEGG or MetaCyc, so a group may be only a fragment of its pathway.

1. Glucan hydrolysis by beta-1,4- and beta-1,3 glucosidase
   3 H2O + Beta-1,3/1,4-glucan (Barley, n=4, Glc beta1->3,4 Glc) => 4 D-Glucose  (cytosol)
   Genes: WP_073314531.1 or WP_073319273.1

2. Glucan hydrolysis by beta-1,4- and beta-1,3 glucosidase
   5 H2O + Beta-1,3/1,4-glucan (Barley, n=6, Glc beta1->3,4 Glc) => 6 D-Glucose  (cytosol)
   Genes: WP_073314531.1 or WP_073319273.1

3. Glucan hydrolysis by beta-1,4- and beta-1,3 glucosidase
   249 H2O + Beta-1,3/1,4-glucan (Barley, n=1500, Glc beta1->3,4 Glc) => 250 Beta-1,3/1,4-glucan (Barley, n=6, Glc beta1->3,4 Glc)  (extracellular space)
   Genes: WP_073315642.1

4. Glucan hydrolysis by beta-1,4- and beta-1,3 glucosidase
   309 H2O + Beta-1,3/1,4-glucan (Barley, n=1500, Glc beta1->3,4 Glc) => 180 Beta-1,3/1,4-glucan (Barley, n=4, Glc beta1->3,4 Glc) + 130 Beta-1,3/1,4-glucan (Barley, n=6, Glc beta1->3,4 Glc)  (extracellular space)
   Genes: WP_073315642.1

5. Glucan hydrolysis by beta-1,4- and beta-1,3 glucosidase
   374 H2O + Beta-1,3/1,4-glucan (Barley, n=1500, Glc beta1->3,4 Glc) => 375 Beta-1,3/1,4-glucan (Barley, n=4, Glc beta1->3,4 Glc)  (extracellular space)
   Genes: WP_073315642.1

Genes: WP_073314531.1, WP_073319273.1, WP_073315642.1

Subsystem: Glucan Metabolism